Glycerophospholipid metabolism in Blautia coccoides YL58 (part 2 of 2)
Subsystem of AGORA2 Blautia coccoides YL58, a genome-scale metabolic model of Blautia coccoides YL58, version 2.01. It holds 155 reactions and 24 genes.

82. anteisoheptadecanoyl-phosphatidate cytidylyltransferase, EC 2.7.7.41
   CTP + H+ + 1,2-dianteisoheptadecanoyl-sn-glycerol 3-phosphate (14-methyl-hexadecanoyl, anteiso-C17) => CDP-1,2-dianteisoheptadecanoylglycerol (14-methyl-hexadecanoyl, anteiso-C17) + Diphosphate  (cytosol)
   Genes: ADH70_RS03045

83. anteisoheptadecanoyl-CDPdiacylglycerolsn-glycerol-3-phosphate 3-phosphatidyltransferase, EC 2.7.8.5
   CDP-1,2-dianteisoheptadecanoylglycerol (14-methyl-hexadecanoyl, anteiso-C17) + Glycerol 3-phosphate => CMP + H+ + Phosphatidylglycerophosphate (14-methyl-hexadecanoyl, anteiso-C17)  (cytosol)
   Genes: ADH70_RS06230 or ADH70_RS23985

84. anteisoheptadecanoyl-Phosphatidylglycerophosphate phosphohydrolase, EC 3.1.3.27
   H2O + Phosphatidylglycerophosphate (14-methyl-hexadecanoyl, anteiso-C17) => Phosphatidylglycerol (14-methyl-hexadecanoyl, anteiso-C17) + phosphate  (cytosol)

85. anteisoheptadecanoyl-CDPdiacylglycerol-serine O-phosphatidyltransferase, EC 2.7.8.8
   CDP-1,2-dianteisoheptadecanoylglycerol (14-methyl-hexadecanoyl, anteiso-C17) + L-serine => CMP + H+ + Phosphatidylserine (14-methyl-hexadecanoyl, anteiso-C17)  (cytosol)
   Genes: ADH70_RS05505 or ADH70_RS01625

86. anteisoheptadecanoyl-phosphatidylserine decarboxylase, EC 4.1.1.65
   H+ + Phosphatidylserine (14-methyl-hexadecanoyl, anteiso-C17) => CO2 + Phosphatidylethanolamine (14-methyl-hexadecanoyl, anteiso-C17)  (cytosol)
   Genes: ADH70_RS01630 or ADH70_RS05500

87. isotetradecanoyl-glycerol-3-phosphate O-acyltransferase, EC 2.3.1.15
   Glycerol 3-phosphate + H+ + fa1coa,Iso-C14:0 CoA Isotetradecanoyl-CoA => 1-isotetradecanoyl-sn-glycerol 3-phosphate (12-methyl-tridecanoyl, iso-C14) + CoA  (cytosol)
   Genes: ADH70_RS03435 and ADH70_RS03765

88. isotetradecanoyl-1-acylglycerol-3-phosphate O-acyltransferase, EC 2.3.1.51
   1-isotetradecanoyl-sn-glycerol 3-phosphate (12-methyl-tridecanoyl, iso-C14) + fa1coa,Iso-C14:0 CoA Isotetradecanoyl-CoA => CoA + H+ + 1,2-diisotetradecanoyl-sn-glycerol 3-phosphate (12-methyl-tridecanoyl, iso-C14)  (cytosol)
   Genes: ADH70_RS15720 or ADH70_RS18455

89. isotetradecanoyl-phosphatidate cytidylyltransferase, EC 2.7.7.41
   CTP + H+ + 1,2-diisotetradecanoyl-sn-glycerol 3-phosphate (12-methyl-tridecanoyl, iso-C14) => CDP-1,2-diisotetradecanoylglycerol (12-methyl-tridecanoyl, iso-C14) + Diphosphate  (cytosol)
   Genes: ADH70_RS03045

90. isotetradecanoyl-CDPdiacylglycerolsn-glycerol-3-phosphate 3-phosphatidyltransferase, EC 2.7.8.5
   CDP-1,2-diisotetradecanoylglycerol (12-methyl-tridecanoyl, iso-C14) + Glycerol 3-phosphate => CMP + H+ + Phosphatidylglycerophosphate (12-methyltridecanoyl, iso-C14)  (cytosol)
   Genes: ADH70_RS06230 or ADH70_RS23985

91. isotetradecanoyl-CDPdiacylglycerol-serine O-phosphatidyltransferase, EC 2.7.8.8
   CDP-1,2-diisotetradecanoylglycerol (12-methyl-tridecanoyl, iso-C14) + L-serine => CMP + H+ + Phosphatidylserine (12-methyl-tridecanoyl, iso-C14)  (cytosol)
   Genes: ADH70_RS05505 or ADH70_RS01625

92. isotetradecanoyl-phosphatidylserine decarboxylase, EC 4.1.1.65
   H+ + Phosphatidylserine (12-methyl-tridecanoyl, iso-C14) => CO2 + Phosphatidylethanolamine (12-methyl-tridecanoyl, iso-C14)  (cytosol)
   Genes: ADH70_RS05500 or ADH70_RS01630

93. isopentadecanoyl-glycerol-3-phosphate O-acyltransferase, EC 2.3.1.15
   Glycerol 3-phosphate + H+ + fa3coa,Iso-C15:0 CoA Isopentadecanoyl-CoA => 1-isopentadecanoyl-sn-glycerol 3-phosphate (13-methyl-tetradecanoyl, iso-C15) + CoA  (cytosol)
   Genes: ADH70_RS03765 and ADH70_RS03435

94. isopentadecanoyl-1-acylglycerol-3-phosphate O-acyltransferase, EC 2.3.1.51
   1-isopentadecanoyl-sn-glycerol 3-phosphate (13-methyl-tetradecanoyl, iso-C15) + fa3coa,Iso-C15:0 CoA Isopentadecanoyl-CoA => CoA + H+ + 1,2-diisopentadecanoyl-sn-glycerol 3-phosphate (13-methyl-tetradecanoyl, iso-C15)  (cytosol)
   Genes: ADH70_RS18455 or ADH70_RS15720

95. isopentadecanoyl-phosphatidate cytidylyltransferase, EC 2.7.7.41
   CTP + H+ + 1,2-diisopentadecanoyl-sn-glycerol 3-phosphate (13-methyl-tetradecanoyl, iso-C15) => CDP-1,2-diisopentadecanoylglycerol (13-methyl-tetradecanoyl, iso-C15) + Diphosphate  (cytosol)
   Genes: ADH70_RS03045

96. isopentadecanoyl-CDPdiacylglycerolsn-glycerol-3-phosphate 3-phosphatidyltransferase, EC 2.7.8.5
   CDP-1,2-diisopentadecanoylglycerol (13-methyl-tetradecanoyl, iso-C15) + Glycerol 3-phosphate => CMP + H+ + Phosphatidylglycerophosphate (13-methyltetradecanoyl, iso-C15)  (cytosol)
   Genes: ADH70_RS23985 or ADH70_RS06230

97. isopentadecanoyl-CDPdiacylglycerol-serine O-phosphatidyltransferase, EC 2.7.8.8
   CDP-1,2-diisopentadecanoylglycerol (13-methyl-tetradecanoyl, iso-C15) + L-serine => CMP + H+ + Phosphatidylserine (13-methyl-tetradecanoyl, iso-C15)  (cytosol)
   Genes: ADH70_RS01625 or ADH70_RS05505

98. isopentadecanoyl-phosphatidylserine decarboxylase, EC 4.1.1.65
   H+ + Phosphatidylserine (13-methyl-tetradecanoyl, iso-C15) => CO2 + Phosphatidylethanolamine (13-methyl-tetradecanoyl, iso-C15)  (cytosol)
   Genes: ADH70_RS05500 or ADH70_RS01630

99. isohexadecanoyl-glycerol-3-phosphate O-acyltransferase, EC 2.3.1.15
   Glycerol 3-phosphate + H+ + fa6coa,Iso-C16:0 CoA Isohexadecanoyl-CoA => 1-isohexadecanoyl-sn-glycerol 3-phosphate (14-methyl-pentadecanoyl, iso-C16) + CoA  (cytosol)
   Genes: ADH70_RS03765 and ADH70_RS03435

100. isohexadecanoyl-1-acylglycerol-3-phosphate O-acyltransferase, EC 2.3.1.51
   1-isohexadecanoyl-sn-glycerol 3-phosphate (14-methyl-pentadecanoyl, iso-C16) + fa6coa,Iso-C16:0 CoA Isohexadecanoyl-CoA => CoA + H+ + 1,2-diisohexadecanoyl-sn-glycerol 3-phosphate (14-methyl-pentadecanoyl, iso-C16)  (cytosol)
   Genes: ADH70_RS18455 or ADH70_RS15720

101. isohexadecanoyl-phosphatidate cytidylyltransferase, EC 2.7.7.41
   CTP + H+ + 1,2-diisohexadecanoyl-sn-glycerol 3-phosphate (14-methyl-pentadecanoyl, iso-C16) => CDP-1,2-diisohexadecanoylglycerol (14-methyl-pentadecanoyl, iso-C16) + Diphosphate  (cytosol)
   Genes: ADH70_RS03045

102. isohexadecanoyl-CDPdiacylglycerolsn-glycerol-3-phosphate 3-phosphatidyltransferase, EC 2.7.8.5
   CDP-1,2-diisohexadecanoylglycerol (14-methyl-pentadecanoyl, iso-C16) + Glycerol 3-phosphate => CMP + H+ + Phosphatidylglycerophosphate (14-methylpentadecanoyl, iso-C16)  (cytosol)
   Genes: ADH70_RS23985 or ADH70_RS06230

103. isohexadecanoyl-CDPdiacylglycerol-serine O-phosphatidyltransferase, EC 2.7.8.8
   CDP-1,2-diisohexadecanoylglycerol (14-methyl-pentadecanoyl, iso-C16) + L-serine => CMP + H+ + Phosphatidylserine (14-methyl-pentadecanoyl, iso-C16)  (cytosol)
   Genes: ADH70_RS05505 or ADH70_RS01625

104. isohexadecanoyl-phosphatidylserine decarboxylase, EC 4.1.1.65
   H+ + Phosphatidylserine (14-methyl-pentadecanoyl, iso-C16) => CO2 + Phosphatidylethanolamine (14-methyl-pentadecanoyl, iso-C16)  (cytosol)
   Genes: ADH70_RS01630 or ADH70_RS05500

105. isoheptadecanoyl-glycerol-3-phosphate O-acyltransferase, EC 2.3.1.15
   Glycerol 3-phosphate + fa11coa, Iso-C17:0 CoA Isoheptadecanoyl-CoA => 1-isoheptadecanoyl-sn-glycerol 3-phosphate (15-methyl-hexadecanoyl, iso-C17) + CoA  (cytosol)
   Genes: ADH70_RS03765 and ADH70_RS03435

106. isoheptadecanoyl-1-acylglycerol-3-phosphate O-acyltransferase, EC 2.3.1.51
   1-isoheptadecanoyl-sn-glycerol 3-phosphate (15-methyl-hexadecanoyl, iso-C17) + fa11coa, Iso-C17:0 CoA Isoheptadecanoyl-CoA => CoA + 1,2-diisoheptadecanoyl-sn-glycerol 3-phosphate (15-methyl-hexadecanoyl, iso-C17)  (cytosol)
   Genes: ADH70_RS18455 or ADH70_RS15720

107. isoheptadecanoyl-phosphatidate cytidylyltransferase, EC 2.7.7.41
   CTP + H+ + 1,2-diisoheptadecanoyl-sn-glycerol 3-phosphate (15-methyl-hexadecanoyl, iso-C17) => CDP-1,2-diisoheptadecanoylglycerol (15-methyl-hexadecanoyl, iso-C17) + Diphosphate  (cytosol)
   Genes: ADH70_RS03045

108. isoheptadecanoyl-CDPdiacylglycerolsn-glycerol-3-phosphate 3-phosphatidyltransferase, EC 2.7.8.5
   CDP-1,2-diisoheptadecanoylglycerol (15-methyl-hexadecanoyl, iso-C17) + Glycerol 3-phosphate => CMP + H+ + Phosphatidylglycerophosphate (15-methyl-hexadecanoyl, iso-C17)  (cytosol)
   Genes: ADH70_RS06230 or ADH70_RS23985

109. isoheptadecanoyl-Phosphatidylglycerophosphate phosphohydrolase, EC 3.1.3.27
   H2O + Phosphatidylglycerophosphate (15-methyl-hexadecanoyl, iso-C17) => Phosphatidylglycerol (15-methyl-hexadecanoyl, iso-C17) + phosphate  (cytosol)

110. isoheptadecanoyl-CDPdiacylglycerol-serine O-phosphatidyltransferase, EC 2.7.8.8
   CDP-1,2-diisoheptadecanoylglycerol (15-methyl-hexadecanoyl, iso-C17) + L-serine => CMP + H+ + Phosphatidylserine (15-methyl-hexadecanoyl, iso-C17)  (cytosol)
   Genes: ADH70_RS05505 or ADH70_RS01625

111. isoheptadecanoyl-phosphatidylserine decarboxylase, EC 4.1.1.65
   H+ + Phosphatidylserine (15-methyl-hexadecanoyl, iso-C17) => CO2 + Phosphatidylethanolamine (15-methyl-hexadecanoyl, iso-C17)  (cytosol)
   Genes: ADH70_RS05500 or ADH70_RS01630

112. glycerol-3-phosphate cytidylyltransferase, EC 2.7.7.39
   CTP + Glycerol 3-phosphate + H+ => CDPglycerol + Diphosphate  (cytosol)
   Genes: ADH70_RS00820

113. Glycerol-3-Phosphate Dehydrogenase (NAD), EC 1.1.1.94
   Glycerol 3-phosphate + NAD+ <=> Dihydroxyacetone phosphate + H+ + NADH  (cytosol)
   Genes: ADH70_RS03770

114. Alkaline Phosphatase, EC 3.1.3.1
   Dihydroxyacetone phosphate + H2O => glycerone + phosphate  (cytosol)
   Genes: ADH70_RS15450

115. glycerol-3-phosphate dehydrogenase (NADP), EC 1.1.1.94
   Glycerol 3-phosphate + NADP+ => Dihydroxyacetone phosphate + H+ + NADPH  (cytosol)
   Genes: ADH70_RS03770

116. Phosphatidylserine syntase (n-C18:0), EC 2.7.8.8
   CDP-1,2-dioctadecanoylglycerol + L-serine => CMP + H+ + phosphatidylserine (dioctadecanoyl, n-C18:0)  (cytosol)
   Genes: ADH70_RS05505 or ADH70_RS01625

117. Phosphatidylserine decarboxylase (n-C18:0), EC 4.1.1.65
   H+ + phosphatidylserine (dioctadecanoyl, n-C18:0) => CO2 + phosphatidylethanolamine (dioctadecanoyl, n-C18:0)  (cytosol)
   Genes: ADH70_RS05500 or ADH70_RS01630

118. Glycerophosphodiester Phosphodiesterase (Glycerophosphocholine), EC 3.1.4.2, 3.1.4.46
   sn-Glycero-3-phosphocholine + H2O => Choline + Glycerol 3-phosphate + H+  (cytosol)
   Genes: ADH70_RS01835 or ADH70_RS01485 or ADH70_RS09185

119. Lysophospholipase L1 (2-acylglycerophosphoethanolamine, n-C12:0), EC 3.1.1.5
   1-Acyl-sn-glycero-3-phosphoethanolamine (n-C12:0) + H2O => laurate + sn-Glycero-3-phosphoethanolamine + H+  (cytosol)
   Genes: ADH70_RS13370 or ADH70_RS08115

120. Glycerophosphodiester phosphodiesterase (Glycerophosphoethanolamine), EC 3.1.4.46
   sn-Glycero-3-phosphoethanolamine + H2O => Ethanolamine + Glycerol 3-phosphate + H+  (cytosol)
   Genes: ADH70_RS01485 or ADH70_RS01835 or ADH70_RS09185

121. Lysophospholipase L1 (2-acylglycerophosphoethanolamine, n-C14:0), EC 3.1.1.5
   1-Acyl-sn-glycero-3-phosphoethanolamine (n-C14:0) + H2O => sn-Glycero-3-phosphoethanolamine + H+ + tetradecanoate (n-C14:0)  (cytosol)
   Genes: ADH70_RS13370 or ADH70_RS08115

122. Lysophospholipase L1 (2-acylglycerophosphoethanolamine, n-C14:1), EC 3.1.1.5
   1-Acyl-sn-glycero-3-phosphoethanolamine (n-C14:1) + H2O => sn-Glycero-3-phosphoethanolamine + H+ + tetradecenoate (n-C14:1)  (cytosol)
   Genes: ADH70_RS13370 or ADH70_RS08115

123. Lysophospholipase L1 (2-acylglycerophosphoethanolamine, n-C16:0), EC 3.1.1.5
   1-Acyl-sn-glycero-3-phosphoethanolamine (n-C16:0) + H2O => sn-Glycero-3-phosphoethanolamine + H+ + Hexadecanoate (n-C16:0)  (cytosol)
   Genes: ADH70_RS13370 or ADH70_RS08115

124. Lysophospholipase L1 (2-acylglycerophosphoethanolamine, n-C16:1), EC 3.1.1.5
   1-Acyl-sn-glycero-3-phosphoethanolamine (n-C16:1) + H2O => sn-Glycero-3-phosphoethanolamine + H+ + Hexadecenoate (n-C16:1)  (cytosol)
   Genes: ADH70_RS13370 or ADH70_RS08115

125. Lysophospholipase L1 (2-acylglycerophosphoethanolamine, n-C18:0), EC 3.1.1.5
   1-Acyl-sn-glycero-3-phosphoethanolamine (n-C18:0) + H2O => sn-Glycero-3-phosphoethanolamine + H+ + octadecanoate (n-C18:0)  (cytosol)
   Genes: ADH70_RS08115 or ADH70_RS13370

126. Lysophospholipase L1 (2-acylglycerophosphoethanolamine, n-C18:1), EC 3.1.1.5
   1-Acyl-sn-glycero-3-phosphoethanolamine (n-C18:1) + H2O => sn-Glycero-3-phosphoethanolamine + H+ + octadecenoate (n-C18:1)  (cytosol)
   Genes: ADH70_RS08115 or ADH70_RS13370

127. Lysophospholipase L1 (2-acylglycerophosphoglycerol, n-C12:0), EC 3.1.1.5
   1-Acyl-sn-glycero-3-phosphoglycerol (n-C12:0) + H2O => laurate + Glycerophosphoglycerol + H+  (cytosol)
   Genes: ADH70_RS08115 or ADH70_RS13370

128. Glycerophosphodiester phosphodiesterase (Glycerophosphoglycerol), EC 3.1.4.46
   Glycerophosphoglycerol + H2O => Glycerol 3-phosphate + Glycerol + H+  (cytosol)
   Genes: ADH70_RS01835 or ADH70_RS01485 or ADH70_RS09185

129. Lysophospholipase L1 (2-acylglycerophosphoglycerol, n-C14:0), EC 3.1.1.5
   1-Acyl-sn-glycero-3-phosphoglycerol (n-C14:0) + H2O => Glycerophosphoglycerol + H+ + tetradecanoate (n-C14:0)  (cytosol)
   Genes: ADH70_RS08115 or ADH70_RS13370

130. Lysophospholipase L1 (2-acylglycerophosphoglycerol, n-C14:1), EC 3.1.1.5
   1-Acyl-sn-glycero-3-phosphoglycerol (n-C14:1) + H2O => Glycerophosphoglycerol + H+ + tetradecenoate (n-C14:1)  (cytosol)
   Genes: ADH70_RS13370 or ADH70_RS08115

131. Lysophospholipase L1 (2-acylglycerophosphoglycerol, n-C16:0), EC 3.1.1.5
   1-Acyl-sn-glycero-3-phosphoglycerol (n-C16:0) + H2O => Glycerophosphoglycerol + H+ + Hexadecanoate (n-C16:0)  (cytosol)
   Genes: ADH70_RS13370 or ADH70_RS08115

132. Lysophospholipase L1 (2-acylglycerophosphoglycerol, n-C16:1), EC 3.1.1.5
   1-Acyl-sn-glycero-3-phosphoglycerol (n-C16:1) + H2O => Glycerophosphoglycerol + H+ + Hexadecenoate (n-C16:1)  (cytosol)
   Genes: ADH70_RS08115 or ADH70_RS13370

133. Lysophospholipase L1 (2-acylglycerophosphoglycerol, n-C18:0), EC 3.1.1.5
   1-Acyl-sn-glycero-3-phosphoglycerol (n-C18:0) + H2O => Glycerophosphoglycerol + H+ + octadecanoate (n-C18:0)  (cytosol)
   Genes: ADH70_RS08115 or ADH70_RS13370

134. Lysophospholipase L1 (2-acylglycerophosphoglycerol, n-C18:1), EC 3.1.1.5
   1-Acyl-sn-glycero-3-phosphoglycerol (n-C18:1) + H2O => Glycerophosphoglycerol + H+ + octadecenoate (n-C18:1)  (cytosol)
   Genes: ADH70_RS13370 or ADH70_RS08115

135. Lysophospholipase L2 (2-acylglycerophosphotidate, n-C12:0), EC 3.1.1.5
   2-dodecanoyl-sn-glycerol 3-phosphate + H2O => laurate + Glycerol 3-phosphate + 2 H+  (cytosol)
   Genes: ADH70_RS13370 or ADH70_RS08115

136. Lysophospholipase L2 (2-acylglycerophosphotidate, n-C14:0), EC 3.1.1.5
   2-tetradecanoyl-sn-glycerol 3-phosphate + H2O => Glycerol 3-phosphate + 2 H+ + tetradecanoate (n-C14:0)  (cytosol)
   Genes: ADH70_RS13370 or ADH70_RS08115

137. Lysophospholipase L2 (2-acylglycerophosphotidate, n-C14:1), EC 3.1.1.5
   2-tetradec-7-enoyl-sn-glycerol 3-phosphate + H2O => Glycerol 3-phosphate + 2 H+ + tetradecenoate (n-C14:1)  (cytosol)
   Genes: ADH70_RS13370 or ADH70_RS08115

138. Lysophospholipase L2 (2-acylglycerophosphotidate, n-C16:0), EC 3.1.1.5
   2-hexadecanoyl-sn-glycerol 3-phosphate + H2O => Glycerol 3-phosphate + 2 H+ + Hexadecanoate (n-C16:0)  (cytosol)
   Genes: ADH70_RS08115 or ADH70_RS13370

139. Lysophospholipase L2 (2-acylglycerophosphotidate, n-C16:1), EC 3.1.1.5
   2-hexadec-9-enoyl-sn-glycerol 3-phosphate + H2O => Glycerol 3-phosphate + 2 H+ + Hexadecenoate (n-C16:1)  (cytosol)
   Genes: ADH70_RS13370 or ADH70_RS08115

140. Lysophospholipase L2 (2-acylglycerophosphotidate, n-C18:0), EC 3.1.1.5
   2-octadecanoyl-sn-glycerol 3-phosphate + H2O => Glycerol 3-phosphate + 2 H+ + octadecanoate (n-C18:0)  (cytosol)
   Genes: ADH70_RS13370 or ADH70_RS08115

141. Lysophospholipase L2 (2-acylglycerophosphotidate, n-C18:1), EC 3.1.1.5
   2-octadec-11-enoyl-sn-glycerol 3-phosphate + H2O => Glycerol 3-phosphate + 2 H+ + octadecenoate (n-C18:1)  (cytosol)
   Genes: ADH70_RS08115 or ADH70_RS13370

142. Lysophospholipase L2 (2-acylglycerophosphoethanolamine, n-C12:0), EC 3.1.1.5
   2-Acyl-sn-glycero-3-phosphoethanolamine (n-C12:0) + H2O => laurate + sn-Glycero-3-phosphoethanolamine + H+  (cytosol)
   Genes: ADH70_RS13370 or ADH70_RS08115

143. Lysophospholipase L2 (2-acylglycerophosphoethanolamine, n-C14:0), EC 3.1.1.5
   2-Acyl-sn-glycero-3-phosphoethanolamine (n-C14:0) + H2O => sn-Glycero-3-phosphoethanolamine + H+ + tetradecanoate (n-C14:0)  (cytosol)
   Genes: ADH70_RS13370 or ADH70_RS08115

144. Lysophospholipase L2 (2-acylglycerophosphoethanolamine, n-C14:1), EC 3.1.1.5
   2-Acyl-sn-glycero-3-phosphoethanolamine (n-C14:1) + H2O => sn-Glycero-3-phosphoethanolamine + H+ + tetradecenoate (n-C14:1)  (cytosol)
   Genes: ADH70_RS08115 or ADH70_RS13370

145. Lysophospholipase L2 (2-acylglycerophosphoethanolamine, n-C16:0), EC 3.1.1.5
   2-Acyl-sn-glycero-3-phosphoethanolamine (n-C16:0) + H2O => sn-Glycero-3-phosphoethanolamine + H+ + Hexadecanoate (n-C16:0)  (cytosol)
   Genes: ADH70_RS13370 or ADH70_RS08115

146. Lysophospholipase L2 (2-acylglycerophosphoethanolamine, n-C16:1), EC 3.1.1.5
   2-Acyl-sn-glycero-3-phosphoethanolamine (n-C16:1) + H2O => sn-Glycero-3-phosphoethanolamine + H+ + Hexadecenoate (n-C16:1)  (cytosol)
   Genes: ADH70_RS13370 or ADH70_RS08115

147. Lysophospholipase L2 (2-acylglycerophosphoethanolamine, n-C18:0), EC 3.1.1.5
   2-Acyl-sn-glycero-3-phosphoethanolamine (n-C18:0) + H2O => sn-Glycero-3-phosphoethanolamine + H+ + octadecanoate (n-C18:0)  (cytosol)
   Genes: ADH70_RS08115 or ADH70_RS13370

148. Lysophospholipase L2 (2-acylglycerophosphoethanolamine, n-C18:1), EC 3.1.1.5
   2-Acyl-sn-glycero-3-phosphoethanolamine (n-C18:1) + H2O => sn-Glycero-3-phosphoethanolamine + H+ + octadecenoate (n-C18:1)  (cytosol)
   Genes: ADH70_RS13370 or ADH70_RS08115

149. Lysophospholipase L2 (2-acylglycerophosphoglycerol, n-C12:0), EC 3.1.1.5
   2-Acyl-sn-glycero-3-phosphoglycerol (n-C12:0) + H2O => laurate + Glycerophosphoglycerol + H+  (cytosol)
   Genes: ADH70_RS08115 or ADH70_RS13370

150. Lysophospholipase L2 (2-acylglycerophosphoglycerol, n-C14:0), EC 3.1.1.5
   2-Acyl-sn-glycero-3-phosphoglycerol (n-C14:0) + H2O => Glycerophosphoglycerol + H+ + tetradecanoate (n-C14:0)  (cytosol)
   Genes: ADH70_RS08115 or ADH70_RS13370

151. Lysophospholipase L2 (2-acylglycerophosphoglycerol, n-C14:1), EC 3.1.1.5
   2-Acyl-sn-glycero-3-phosphoglycerol (n-C14:1) + H2O => Glycerophosphoglycerol + H+ + tetradecenoate (n-C14:1)  (cytosol)
   Genes: ADH70_RS13370 or ADH70_RS08115

152. Lysophospholipase L2 (2-acylglycerophosphoglycerol, n-C16:0), EC 3.1.1.5
   2-Acyl-sn-glycero-3-phosphoglycerol (n-C16:0) + H2O => Glycerophosphoglycerol + H+ + Hexadecanoate (n-C16:0)  (cytosol)
   Genes: ADH70_RS13370 or ADH70_RS08115

153. Lysophospholipase L2 (2-acylglycerophosphoglycerol, n-C16:1), EC 3.1.1.5
   2-Acyl-sn-glycero-3-phosphoglycerol (n-C16:1) + H2O => Glycerophosphoglycerol + H+ + Hexadecenoate (n-C16:1)  (cytosol)
   Genes: ADH70_RS08115 or ADH70_RS13370

154. Lysophospholipase L2 (2-acylglycerophosphoglycerol, n-C18:0), EC 3.1.1.5
   2-Acyl-sn-glycero-3-phosphoglycerol (n-C18:0) + H2O => Glycerophosphoglycerol + H+ + octadecanoate (n-C18:0)  (cytosol)
   Genes: ADH70_RS13370 or ADH70_RS08115

155. Lysophospholipase L2 (2-acylglycerophosphoglycerol, n-C18:1), EC 3.1.1.5
   2-Acyl-sn-glycero-3-phosphoglycerol (n-C18:1) + H2O => Glycerophosphoglycerol + H+ + octadecenoate (n-C18:1)  (cytosol)
   Genes: ADH70_RS13370 or ADH70_RS08115